L-isoleucine biosynthesis in Botryobasidium botryosum FD-172 SS1

Class: Amino-acid biosynthesis. Proteins placed by automatic annotation (unreviewed entries).

Sub-pathway: 2-oxobutanoate from L-threonine
Step 1 of 1: threonine ammonia-lyase (EC 4.3.1.19). Genes: BOTBODRAFT_61461 (A0A067N221)
  L-threonine = 2-oxobutanoate + NH4(+) [RHEA:22108]

Sub-pathway: L-isoleucine from 2-oxobutanoate
Step 1 of 4: acetolactate synthase (EC 2.2.1.6). Genes: BOTBODRAFT_125177 (A0A067MVX5)
  2 pyruvate + H(+) = (2S)-2-acetolactate + CO2 [RHEA:25249]
Step 2 of 4: ketol-acid reductoisomerase (NADP(+)) (EC 1.1.1.86); ketol-acid reductoisomerase [NAD(P)(+)] (EC 1.1.1.383). Genes: BOTBODRAFT_27811 (A0A067N625)
  (2R)-2,3-dihydroxy-3-methylbutanoate + NADP(+) = (2S)-2-acetolactate + NADPH + H(+) [RHEA:22068]
  (2R,3R)-2,3-dihydroxy-3-methylpentanoate + NADP(+) = (S)-2-ethyl-2-hydroxy-3-oxobutanoate + NADPH + H(+) [RHEA:13493]
Step 3 of 4: dihydroxy-acid dehydratase (EC 4.2.1.9). Genes: BOTBODRAFT_35591 (A0A067M8M1), BOTBODRAFT_29146 (A0A067MT31)
  (2R,3R)-2,3-dihydroxy-3-methylpentanoate = (S)-3-methyl-2-oxopentanoate + H2O [RHEA:27694]
  (2R)-2,3-dihydroxy-3-methylbutanoate = 3-methyl-2-oxobutanoate + H2O [RHEA:24809]

Not placed at a step:
Other members. Genes: BOTBODRAFT_26353 (A0A067NCV5)
